Organism: Gordonia rhizosphera NBRC 16068. Proteins placed by automatic annotation (unreviewed entries).

Sub-pathway: L-serine from 3-phospho-D-glycerate
Step 1 of 3: phosphoglycerate dehydrogenase (EC 1.1.1.95); 2-oxoglutarate reductase (EC 1.1.1.399). Genes: serA (GORHZ_235_00050, K6WIP0)
  (2R)-3-phosphoglycerate + NAD(+) = 3-phosphooxypyruvate + NADH + H(+) [RHEA:12641]
  (R)-2-hydroxyglutarate + NAD(+) = 2-oxoglutarate + NADH + H(+) [RHEA:49612]
Step 3 of 3: phosphoserine phosphatase (EC 3.1.3.3). Genes: serB (GORHZ_124_00080, K6WX17)
  O-phospho-D-serine + H2O = D-serine + phosphate [RHEA:24873]
  O-phospho-L-serine + H2O = L-serine + phosphate [RHEA:21208]

Pathway: L-serine biosynthesis (amino-acid biosynthesis) in Gordonia rhizosphera NBRC 16068.
